Chorismate biosynthesis in Salibacter halophilus

Class: Metabolic intermediate biosynthesis. Proteins placed by automatic annotation (unreviewed entries).

Sub-pathway: chorismate from D-erythrose 4-phosphate and phosphoenolpyruvate
Step 3 of 7: 3-dehydroquinate dehydratase (EC 4.2.1.10). Genes: aroQ (F3059_05210, A0A6N6M9B7)
  3-dehydroquinate = 3-dehydroshikimate + H2O [RHEA:21096]
Step 5 of 7: shikimate kinase (EC 2.7.1.71). Genes: aroK (F3059_00235, A0A6N6M7Q4)
  shikimate + ATP = 3-phosphoshikimate + ADP + H(+) [RHEA:13121]
Step 6 of 7: 3-phosphoshikimate 1-carboxyvinyltransferase (EC 2.5.1.19). Genes: aroA (F3059_12485, A0A6N6M4Z5)
  3-phosphoshikimate + phosphoenolpyruvate = 5-O-(1-carboxyvinyl)-3-phosphoshikimate + phosphate [RHEA:21256]
Step 7 of 7: chorismate synthase (EC 4.2.3.5). Genes: aroC (F3059_07525, A0A6N6M924)
  5-O-(1-carboxyvinyl)-3-phosphoshikimate = chorismate + phosphate [RHEA:21020]
